Organism: Capsicum annuum
Source: MapMan bin assignment (PLAZA 5.0)

Genes assigned to this bin (1):
- CAN.G295.12

MapMan bin: Cell cycle organisation > mitosis and meiosis > meiotic recombination > DNA strand exchange > RAD51c-XRCC3 accessory DSB repair heterodimer > component RAD51C
Identifier: 13.3.5.4.3.1
Parent bin: Cell cycle organisation > mitosis and meiosis > meiotic recombination > DNA strand exchange > RAD51c-XRCC3 accessory DSB repair heterodimer
